Toluene degradation - Chitinibacter bivalviorum
KEGG pathway chiz00623
Organism: Chitinibacter bivalviorum (Prokaryotes > Bacteria > Betaproteobacteria > Chitinibacter)
Derived from the reference map by orthology, which does not show that the pathway is active here.
Class: Metabolism > Xenobiotics biodegradation and metabolism

[Reactions]
* 3-Chloro-2-methyldienelactone => 3-Chloro-2-methylmaleylacetate. 3-Chloro-2-methyldienelactone + H2O <=> 3-Chloro-2-methylmaleylacetate (R09220, EC 3.1.1.45). Catalysed by carboxymethylenebutenolidase: HQ393_01920, HQ393_15120.
* 2-Chloro-5-methyl-cis-dienelactone => 2-Chloro-5-methylmaleylacetate. 2-Chloro-5-methyl-cis-dienelactone + H2O <=> 2-Chloro-5-methylmaleylacetate (R09222, EC 3.1.1.45). Catalysed by carboxymethylenebutenolidase: HQ393_01920, HQ393_15120.
